Glyoxylate cycle in Rummeliibacillus stabekisii

Class: Carbohydrate metabolism. Proteins placed by automatic annotation (unreviewed entries).

Sub-pathway: (S)-malate from isocitrate
Step 2 of 2: malate synthase (EC 2.3.3.9). Genes: ATY39_01870 (A0A143H9W7)
  glyoxylate + acetyl-CoA + H2O = (S)-malate + CoA + H(+) [RHEA:18181]
